Peptidoglycan biosynthesis in Fulvivirga imtechensis AK7

Class: Cell wall biogenesis. Proteins placed by automatic annotation (unreviewed entries).

Member: D-alanine--D-alanine ligase (EC 6.3.2.4). Genes: ddl (C900_00262, L8JI19)
  2 D-alanine + ATP = D-alanyl-D-alanine + ADP + phosphate + H(+) [RHEA:11224]
Member: UDP-N-acetylmuramate dehydrogenase (EC 1.3.1.98). Genes: murB (C900_02483, L8JTJ9)
  UDP-N-acetyl-alpha-D-muramate + NADP(+) = UDP-N-acetyl-3-O-(1-carboxyvinyl)-alpha-D-glucosamine + NADPH + H(+) [RHEA:12248]
Member: glutamate racemase (EC 5.1.1.3). Genes: murI (C900_03683, L8JSQ3)
  L-glutamate = D-glutamate [RHEA:12813]
Member: UDP-N-acetylmuramoyl-L-alanine--D-glutamate ligase (EC 6.3.2.9). Genes: murD (C900_02233, L8JUE3)
  UDP-N-acetyl-alpha-D-muramoyl-L-alanine + D-glutamate + ATP = UDP-N-acetyl-alpha-D-muramoyl-L-alanyl-D-glutamate + ADP + phosphate + H(+) [RHEA:16429]
Member: UDP-N-acetylglucosamine 1-carboxyvinyltransferase (EC 2.5.1.7). Genes: murA (C900_04866, L8JL30)
  phosphoenolpyruvate + UDP-N-acetyl-alpha-D-glucosamine = UDP-N-acetyl-3-O-(1-carboxyvinyl)-alpha-D-glucosamine + phosphate [RHEA:18681]
Member: UDP-N-acetylmuramate--L-alanine ligase (EC 6.3.2.8). Genes: murC (C900_02230, L8JSN2)
  UDP-N-acetyl-alpha-D-muramate + L-alanine + ATP = UDP-N-acetyl-alpha-D-muramoyl-L-alanine + ADP + phosphate + H(+) [RHEA:23372]
Member: UDP-N-acetylmuramoyl-L-alanyl-D-glutamate--2,6-diaminopimelate ligase (EC 6.3.2.13). Genes: murE (C900_02235, L8JSN7)
  UDP-N-acetyl-alpha-D-muramoyl-L-alanyl-D-glutamate + meso-2,6-diaminopimelate + ATP = UDP-N-acetyl-alpha-D-muramoyl-L-alanyl-gamma-D-glutamyl-meso-2,6-diaminopimelate + ADP + phosphate + H(+) [RHEA:23676]
Member: UDP-N-acetylmuramoyl-tripeptide--D-alanyl-D-alanine ligase (EC 6.3.2.10). Genes: murF (C900_01734, L8JTQ4)
  D-alanyl-D-alanine + UDP-N-acetyl-alpha-D-muramoyl-L-alanyl-gamma-D-glutamyl-meso-2,6-diaminopimelate + ATP = UDP-N-acetyl-alpha-D-muramoyl-L-alanyl-gamma-D-glutamyl-meso-2,6-diaminopimeloyl-D-alanyl-D-alanine + ADP + phosphate + H(+) [RHEA:28374]
Member: phospho-N-acetylmuramoyl-pentapeptide-transferase (EC 2.7.8.13). Genes: mraY (C900_02234, L8JW69)
  UDP-N-acetyl-alpha-D-muramoyl-L-alanyl-gamma-D-glutamyl-meso-2,6-diaminopimeloyl-D-alanyl-D-alanine + di-trans,octa-cis-undecaprenyl phosphate = di-trans,octa-cis-undecaprenyl diphospho-N-acetyl-alpha-D-muramoyl-L-alanyl-D-glutamyl-meso-2,6-diaminopimeloyl-D-alanyl-D-alanine + UMP [RHEA:28386]
Member: undecaprenyldiphospho-muramoylpentapeptide beta-N-acetylglucosaminyltransferase (EC 2.4.1.227). Genes: murG (C900_02231, L8JSB3)
  di-trans,octa-cis-undecaprenyl diphospho-N-acetyl-alpha-D-muramoyl-L-alanyl-D-glutamyl-meso-2,6-diaminopimeloyl-D-alanyl-D-alanine + UDP-N-acetyl-alpha-D-glucosamine = di-trans,octa-cis-undecaprenyl diphospho-[N-acetyl-alpha-D-glucosaminyl-(1->4)]-N-acetyl-alpha-D-muramoyl-L-alanyl-D-glutamyl-meso-2,6-diaminopimeloyl-D-alanyl-D-alanine + UDP + H(+) [RHEA:31227]
Other members. Genes: C900_04895 (L8JLH5), C900_04893 (L8JN69), C900_03634 (L8JR17), C900_02670 (L8JXT1)
